Organism: Triticum aestivum
Source: MapMan bin assignment (PLAZA 5.0)

Genes assigned to this bin (3):
- LOC123085727 (tRNA-specific adenosine deaminase TAD2)
- LOC123097612 (tRNA-specific adenosine deaminase TAD2)
- LOC123092275 (tRNA-specific adenosine deaminase TAD2)

MapMan bin: RNA processing > RNA modification > adenosine deamination > TAD2-TAD3 tRNA adenosine deaminase complex > component TAD2
Identifier: 16.5.1.2.1
Parent bin: RNA processing > RNA modification > adenosine deamination > TAD2-TAD3 tRNA adenosine deaminase complex
